MapMan bin: Chromatin organisation > epigenetic state regulation > RNA-directed DNA methylation (RdDM) pathway > RNA polymerase-IV branch (siRNA generation) > regulatory factor *(ZMP)
Species: Solanum tuberosum
Database: MapMan bin assignment (Mercator4 v7, UniTato)
Identifier: 11.5.1.1.7
Parent bin: Chromatin organisation > epigenetic state regulation > RNA-directed DNA methylation (RdDM) pathway > RNA polymerase-IV branch (siRNA generation)

Genes assigned to this bin (4):
- Soltu.DM.01G027780
- Soltu.DM.01G042230
- Soltu.DM.01G042250
- Soltu.DM.01G042260
